Organism: Erigeron canadensis
Source: MapMan bin assignment (PLAZA 5.0)

Genes assigned to this bin (2):
- ECA236G0862
- ECA247G3120

MapMan bin: Protein biosynthesis > ribosome biogenesis > small ribosomal subunit (SSU) > SSU proteome > component RPS24
Identifier: 17.1.3.1.25
Parent bin: Protein biosynthesis > ribosome biogenesis > small ribosomal subunit (SSU) > SSU proteome
